N-Glycan biosynthesis - Apis dorsata (giant honeybee)
KEGG pathway adr00510
Organism: Apis dorsata (giant honeybee) (Eukaryotes > Animals > Insects > Hymenoptera)
Genes are placed on KEGG's reference pathway by orthology. The organism may not use every step.
Only part of this genome's gene assignments is listed here.
Class: Metabolism > Glycan biosynthesis and metabolism

N-glycan precursor trimming (module M00073, complete in this genome):
1) (Glc)3 (GlcNAc)2 (Man)9 (Asn)1 => (Glc)2 (GlcNAc)2 (Man)9 (Asn)1. H2O + G00009 <=> beta-D-Glucose + G00171 (R05979, EC 3.2.1.106). Catalysed by mannosyl-oligosaccharide glucosidase: GCS1 (102677647).
2) (Glc)2 (GlcNAc)2 (Man)9 (Asn)1 => (Glc)1 (GlcNAc)2 (Man)9 (Asn)1. H2O + G00171 <=> D-Glucose + G00010 (R05980, EC 3.2.1.207). Catalysed by mannosyl-oligosaccharide alpha-1,3-glucosidase: GCS2alpha (102679023).
3) (Glc)1 (GlcNAc)2 (Man)9 (Asn)1 => (GlcNAc)2 (Man)9 (Asn)1. H2O + G00010 <=> D-Glucose + G00011 (R05981, EC 3.2.1.207). Catalysed by mannosyl-oligosaccharide alpha-1,3-glucosidase: GCS2alpha.
4) (GlcNAc)2 (Man)9 (Asn)1 => (GlcNAc)2 (Man)8 (Asn)1. H2O + G00011 <=> D-Mannose + G10694 (R06722, EC 3.2.1.209). Catalysed by endoplasmic reticulum Man9GlcNAc2 1,2-alpha-mannosidase: alpha-Man-Ib (102674268).
5) (GlcNAc)2 (Man)8 (Asn)1 => (GlcNAc)2 (Man)5 (Asn)1. G10694 + 3 H2O <=> G00012 + 3 D-Mannose (R12479, EC 3.2.1.113). Catalysed by mannosyl-oligosaccharide alpha-1,2-mannosidase: 102673139.

N-glycan precursor biosynthesis (module M00055, partly present):
1) Dolichyl phosphate => N-Acetyl-D-glucosaminyldiphosphodolichol. UDP-N-acetyl-alpha-D-glucosamine + Dolichyl phosphate <=> UMP + N-Acetyl-D-glucosaminyldiphosphodolichol (R05969, EC 2.7.8.15). Catalysed by UDP-N-acetylglucosamine--dolichyl-phosphate N-acetylglucosaminephosphotransferase: Alg7 (102678350).
2) N-Acetyl-D-glucosaminyldiphosphodolichol => N,N'-Chitobiosyldiphosphodolichol. UDP-N-acetyl-D-glucosamine + N-Acetyl-D-glucosaminyldiphosphodolichol <=> UDP + N,N'-Chitobiosyldiphosphodolichol (R05970, EC 2.4.1.141). Catalysed by beta-1,4-N-acetylglucosaminyltransferase: Alg13 (102676251); beta-1,4-N-acetylglucosaminyltransferase: Alg14 (102678019).
3) N,N'-Chitobiosyldiphosphodolichol => (GlcNAc)2 (Man)1 (PP-Dol)1. GDP-D-mannose + N,N'-Chitobiosyldiphosphodolichol <=> GDP + G00003 (R05972, EC 2.4.1.142). Catalysed by beta-1,4-mannosyltransferase: 102670589.
4) (GlcNAc)2 (Man)1 (PP-Dol)1 => (GlcNAc)2 (Man)2 (PP-Dol)1. GDP-D-mannose + G00003 <=> GDP + G00004 (R05973, EC 2.4.1.132). Catalysed by alpha-1,3/alpha-1,6-mannosyltransferase: Alg2 (102672192).
5) (GlcNAc)2 (Man)2 (PP-Dol)1 => (GlcNAc)2 (Man)3 (PP-Dol)1. GDP-D-mannose + G00004 <=> GDP + G00005 (R06238, EC 2.4.1.257). Catalysed by alpha-1,3/alpha-1,6-mannosyltransferase: Alg2.
6) (GlcNAc)2 (Man)3 (PP-Dol)1 => (GlcNAc)2 (Man)4 (PP-Dol)1. G00005 + GDP-D-mannose <=> G10526 + GDP (R06127, EC 2.4.1.131). Catalysed by alpha-1,2-mannosyltransferase: Alg11 (102679582).
7) (GlcNAc)2 (Man)4 (PP-Dol)1 => (GlcNAc)2 (Man)5 (PP-Dol)1. G10526 + GDP-D-mannose <=> G00006 + GDP (R06128, EC 2.4.1.131). Catalysed by alpha-1,2-mannosyltransferase: Alg11.
8) (GlcNAc)2 (Man)5 (PP-Dol)1 => (GlcNAc)2 (Man)6 (PP-Dol)1. Dolichyl phosphate D-mannose + G00006 <=> Dolichyl phosphate + G10595 (R06258, EC 2.4.1.258). Catalysed by alpha-1,3-mannosyltransferase: Alg3 (102678565).
9) (GlcNAc)2 (Man)6 (PP-Dol)1 => (GlcNAc)2 (Man)7 (PP-Dol)1. Dolichyl phosphate D-mannose + G10595 <=> Dolichyl phosphate + G10596 (R06259, EC 2.4.1.259). Catalysed by alpha-1,2-mannosyltransferase: Alg9 (102678747).
10) (GlcNAc)2 (Man)7 (PP-Dol)1 => (GlcNAc)2 (Man)8 (PP-Dol)1. Dolichyl phosphate D-mannose + G10596 <=> Dolichyl phosphate + G10597 (R06260, EC 2.4.1.260). Catalysed by alpha-1,6-mannosyltransferase: Alg12 (102680260).
11) (GlcNAc)2 (Man)8 (PP-Dol)1 => (GlcNAc)2 (Man)9 (PP-Dol)1. Dolichyl phosphate D-mannose + G10597 <=> Dolichyl phosphate + G00007 (R06261, EC 2.4.1.261). Catalysed by alpha-1,2-mannosyltransferase: Alg9.
12) From the substrate of step 1: Dolichyl phosphate => Dolichyl beta-D-glucosyl phosphate. UDP-glucose + Dolichyl phosphate <=> UDP + Dolichyl beta-D-glucosyl phosphate (R01005, EC 2.4.1.117). Catalysed by dolichyl-phosphate beta-glucosyltransferase: wol (102673957).
13) Dolichyl beta-D-glucosyl phosphate + (GlcNAc)2 (Man)9 (PP-Dol)1 => (Glc)1 (GlcNAc)2 (Man)9 (PP-Dol)1. Reaction R06262.
14) (Glc)1 (GlcNAc)2 (Man)9 (PP-Dol)1 => (Glc)2 (GlcNAc)2 (Man)9 (PP-Dol)1. Reaction R06263.
15) (Glc)2 (GlcNAc)2 (Man)9 (PP-Dol)1 => (Glc)3 (GlcNAc)2 (Man)9 (PP-Dol)1. Dolichyl D-glucosyl phosphate + G10599 <=> Dolichyl phosphate + G00008 (R06264, EC 2.4.1.256). Catalysed by alpha-1,2-glucosyltransferase: Alg10 (102671672).

N-glycan biosynthesis, complex type (module M00075, partly present):
1) (GlcNAc)3 (Man)5 (Asn)1 => (GlcNAc)3 (Man)3 (Asn)1. G00013 + 2 H2O <=> G00014 + 2 alpha-D-Mannose (R05984, EC 3.2.1.114). Catalysed by alpha-mannosidase II: alpha-Man-IIa (102679465).
2) (GlcNAc)3 (Man)3 (Asn)1 => (GlcNAc)4 (Man)3 (Asn)1. UDP-N-acetyl-D-glucosamine + G00014 <=> UDP + G00015 (R05985, EC 2.4.1.143). Catalysed by alpha-1,6-mannosyl-glycoprotein beta-1,2-N-acetylglucosaminyltransferase: Mgat2 (102678607).
3) (GlcNAc)4 (Man)3 (Asn)1 => (GlcNAc)5 (Man)3 (Asn)1. UDP-N-acetyl-D-glucosamine + G00015 <=> UDP + G00019 (R05986, EC 2.4.1.144). Catalysed by beta-1,4-mannosyl-glycoprotein beta-1,4-N-acetylglucosaminyltransferase: Mgat3 (102678207).
4) From the product of step 2: (GlcNAc)4 (Man)3 (Asn)1 => (GlcNAc)5 (Man)3 (Asn)1. UDP-N-acetyl-D-glucosamine + G00015 <=> UDP + G00020 (R05987, EC 2.4.1.145). Catalysed by alpha-1,3-mannosylglycoprotein beta-1,4-N-acetylglucosaminyltransferase A/B: Mgat4a (102673600).
5) (GlcNAc)5 (Man)3 (Asn)1 => (GlcNAc)6 (Man)3 (Asn)1. Reaction R05991.
6) (GlcNAc)6 (Man)3 (Asn)1 => (GlcNAc)7 (Man)3 (Asn)1. Reaction R05992.
7) From the product of step 2: (GlcNAc)4 (Man)3 (Asn)1 => Core fucose. GDP-L-fucose + G00015 <=> GDP + Core fucose (R05988, EC 2.4.1.68). Catalysed by glycoprotein 6-alpha-L-fucosyltransferase: FucT6 (102676925).
8) Core fucose => (Gal)2 (GlcNAc)4 (LFuc)1 (Man)3 (Asn)1. Reaction R05989.
9) (Gal)2 (GlcNAc)4 (LFuc)1 (Man)3 (Asn)1 => DS 3. Reaction R05990.

Further reactions:
(Glc)3 (GlcNAc)2 (Man)9 (PP-Dol)1 + Protein asparagine => Dolichyl diphosphate + (Glc)3 (GlcNAc)2 (Man)9 (Asn)1. Protein asparagine + G00008 <=> Dolichyl diphosphate + G00009 (R05976, EC 2.4.99.18). Catalysed by dolichyl-diphosphooligosaccharide---protein glycosyltransferase: Stt3B (102672493), Stt3A (102680016); dolichyl-diphosphooligosaccharide---protein glycosyltransferase subunit 1 (ribophorin I): Rpn1 (102681053); dolichyl-diphosphooligosaccharide---protein glycosyltransferase subunit 2 (ribophorin II): OstDelta (102677197); dolichyl-diphosphooligosaccharide---protein glycosyltransferase subunit DAD1/OST2: Dad1 (102672822); dolichyl-diphosphooligosaccharide---protein glycosyltransferase subunit DDOST/WBP1: Ost48 (102676707); dolichyl-diphosphooligosaccharide---protein glycosyltransferase subunit MAGT1/TUSC3: Ostgamma (102675211); oligosaccharyltransferase complex subunit OSTC: 102681187; transmembrane protein 258: kud (116185619); dolichyl-diphosphooligosaccharide--protein glycosyltransferase subunit KCP2: 102671153.
Dolichol => Dolichyl phosphate. CTP + Dolichol <=> CDP + Dolichyl phosphate (R01018, EC 2.7.1.108). Catalysed by dolichol kinase: Dolk (102675035).
GDP-mannose + Dolichyl phosphate => Dolichyl phosphate D-mannose. GDP-mannose + Dolichyl phosphate <=> GDP + Dolichyl phosphate D-mannose (R01009, EC 2.4.1.83). Catalysed by dolichol-phosphate mannosyltransferase: Dpm1 (102671668); dolichol-phosphate mannosyltransferase subunit 3: Dpm3 (102681940).
(GlcNAc)2 (Man)5 (Asn)1 => (GlcNAc)3 (Man)5 (Asn)1. UDP-N-acetyl-D-glucosamine + G00012 <=> UDP + G00013 (R05983, EC 2.4.1.101). Catalysed by alpha-1,3-mannosyl-glycoprotein beta-1,2-N-acetylglucosaminyltransferase: Mgat1 (102677805).
Dolichyl diphosphate => Dolichyl phosphate. Dolichyl diphosphate + H2O <=> Dolichyl phosphate + Orthophosphate (R01004, EC 3.6.1.43). Catalysed by dolichyldiphosphatase: 102678128.

Interactions and regulation (reference wiring, genes placed by orthology):
Key: -> activation, -| inhibition, => induced expression, =| repressed expression, --- binding, -+- dissociation, ..> indirect effect, -/- lost interaction, ... state change.
alpha-Man-Ib is linked to 102673139 [MAN1A_C] (relation type not given)
102673139 [MAN1A_C] is linked to Mgat1 (relation type not given)

Modules complete in this genome:
N-glycosylation by oligosaccharyltransferase (M00072)
N-glycan precursor trimming (M00073)
